Synthesis of bile acids and bile salts via 24-hydroxycholesterol

Organism: Dictyostelium discoideum
Source: Reactome R-DDI-193775; GO: bile acid biosynthetic process (GO:0006699)

Inferred computationally, by protein orthology, from the curated human pathway; names of forms and residue numbers follow that pathway's proteins.

References, PMID: 11969205, 12543708, 9717719

Parent pathway: Synthesis of bile acids and bile salts

Steps in order:

Reaction 1: 4-cholesten-7alpha,12alpha,24(S)-triol-3-one is reduced to 5beta-cholestan-7alpha,12alpha,24(S)-triol-3-one
Reaction: 4CHOL7a,12a,24(S)TONE [endoplasmic reticulum membrane] + NADPH [cytosol] + H+ [cytosol] -> 5beta-cholestan-7alpha,12alpha,24(S)-triol-3-one [cytosol] + NADP+ [cytosol]
Catalyst: Homologues of AKR1D1 [cytosol], alcohol dehydrogenase (NADP+) activity (EC 1.1.1.2)
Where:
  4CHOL7a,12a,24(S)TONE = (24S)-7alpha,12alpha,24-trihydroxycholest-4-en-3-one
  5beta-cholestan-7alpha,12alpha,24(S)-triol-3-one = (24S)-7alpha,12alpha,24-trihydroxy-5beta-cholestan-3-one
  Homologues of AKR1D1 = any of AKR1D1 (alrB), AKR1D1 (DDB_G0268562), AKR1D1 (alrC), AKR1D1 (alrA)
References, PMID: 12543708, 7508385
Followed by: step 2

Reaction 2: 5Beta-cholestan-7alpha,12alpha,24(S)-triol-3-one is reduced to 5beta-cholestan-3alpha,7alpha,12alpha,24(S)-tetrol
Reaction: 5beta-cholestan-7alpha,12alpha,24(S)-triol-3-one + NADPH + H+ -> 5beta-cholestan-3alpha,7alpha,12alpha,24(S)-tetrol + NADP+
Takes place in: cytosol
Catalyst: Homologues of AKR1C4, alcohol dehydrogenase (NADP+) activity (EC 1.1.1.2)
Where:
  5beta-cholestan-3alpha,7alpha,12alpha,24(S)-tetrol = (24S)-5beta-cholestane-3alpha,7alpha,12alpha,24-tetrol
  Homologues of AKR1C4 = any of AKR1C4 (alrB), AKR1C4 (DDB_G0268562), AKR1C4 (alrC), AKR1C4 (alrA)
References, PMID: 12543708, 11158055

Reaction 3: 4-cholesten-7alpha,24(S)-diol-3-one is reduced to 5beta-cholestan-7alpha,24(S)-diol-3-one
Reaction: 4CHOL7a,24(S)DONE [endoplasmic reticulum membrane] + NADPH [cytosol] + H+ [cytosol] -> 5beta-cholestan-7alpha,24(S)-diol-3-one [cytosol] + NADP+ [cytosol]
Catalyst: Homologues of AKR1D1 [cytosol], alcohol dehydrogenase (NADP+) activity (EC 1.1.1.2)
Where:
  4CHOL7a,24(S)DONE = (24S)-7alpha,24-dihydroxycholest-4-en-3-one
  5beta-cholestan-7alpha,24(S)-diol-3-one = (24S)-7alpha,24-dihydroxy-5beta-cholestan-3-one
References, PMID: 12543708, 7508385
Followed by: step 4

Reaction 4: 5beta-cholestan-7alpha,24(S)-diol-3-one is reduced to 5beta-cholestan-3alpha,7alpha,24(S)-triol
Reaction: 5beta-cholestan-7alpha,24(S)-diol-3-one + NADPH + H+ -> 5beta-cholestan-3alpha,7alpha,24(S)-triol + NADP+
Takes place in: cytosol
Catalyst: Homologues of AKR1C4, alcohol dehydrogenase (NADP+) activity (EC 1.1.1.2)
Where:
  5beta-cholestan-3alpha,7alpha,24(S)-triol = (24S)-5beta-cholestane-3alpha,7alpha,24-triol
References, PMID: 12543708, 11158055

Genes (4): DDB_G0268562, alrA, alrB, alrC